Organism: Spirodela polyrhiza
Source: MapMan bin assignment (PLAZA 5.0)

Genes assigned to this bin (1):
- Spipo4G0044400

MapMan bin: Chromatin organisation > DNA methylation > ROS1-mediated DNA demethylation > ROS1-recruitment complex > transposon-derived factor HDP1
Identifier: 12.5.3.2.4
Parent bin: Chromatin organisation > DNA methylation > ROS1-mediated DNA demethylation > ROS1-recruitment complex
